# Integrated stress response (ISR) signaling pathway - Corynebacterium falsenii
KEGG pathway cfn04156
Organism: Corynebacterium falsenii (Prokaryotes > Bacteria > Actinomycetota > Corynebacterium)
The steps and any description are KEGG's general ones. This genome's genes are matched to them by orthology.
Class: Cellular Processes > Cell growth and death

[Genes]
CFAL_03975: tRNA-Met [K14230]
CFAL_08770: tRNA-Met [K14230]
CFAL_10375: tRNA-Met [K14230]
dnaK (CFAL_01110): molecular chaperone DnaK [K04043]
groEL (CFAL_01645): molecular chaperone GroEL [K04077; EC 5.6.1.7]
groEL (CFAL_09480): molecular chaperone GroEL [K04077; EC 5.6.1.7]
